Chondroitin sulfate biosynthesis in Neodiprion lecontei

Class: Glycan metabolism. Proteins placed by automatic annotation (unreviewed entries).

Member: protein xylosyltransferase (EC 2.4.2.26). Genes: LOC107226794 (A0A6J0CAC0)
  L-seryl-[protein] + UDP-alpha-D-xylose = 3-O-(beta-D-xylosyl)-L-seryl-[protein] + UDP + H(+) [RHEA:50192]
